Pathway: Nonribosomal peptide structures - Laceyella sacchari
KEGG pathway lfb01054
Organism: Laceyella sacchari (Prokaryotes > Bacteria > Bacilli > Laceyella)
Genes are placed on KEGG's reference pathway by orthology. The organism may not use every step.
Class: Metabolism > Metabolism of terpenoids and polyketides

Genes:
  C1X05_07975: aspartate/glutamate racemase [K01779; EC 5.1.1.13]

Compounds on the reference map, across all species:
L-Serine; Viomycin; Bleomycin B2; Microcystin LR; Gramicidin S; Pristinamycin IA; Mycosubtilin; Tyrocidine; Fengycin; Surfactin; Lichenysin D; Iturin A; Bacillomycin D; Syringomycin; Bacitracin A; Aminomalonyl-[acp]; Colibactin
